# Gzmb
Organism: Rattus norvegicus
Protein name: Granzyme B

Receptors in cell-cell communication lists:
- Chrm3 (Muscarinic acetylcholine receptor M3): listed by ConnectomeDB2025; inferred from the human pair; PMID 11665980
- Igf2r: listed by ConnectomeDB2025; inferred from the human pair; PMID 11081635